A KEGG organism pathway
Organism: Pandoraea fibrosis (Prokaryotes > Bacteria > Betaproteobacteria > Pandoraea)
Genes are placed on KEGG's reference pathway by orthology. The organism may not use every step.

Genes
PI93_007100: glycosyl transferase [K02851; EC 2.7.8.33, 2.7.8.35]
PI93_005775: MBOAT family protein [K19294]
PI93_005765: twin-arginine translocation pathway signal [K19295]
PI93_005770: cell division protein FtsQ [K19295]
PI93_005790: cell division protein FtsQ [K19296]
PI93_015260: serine acetyltransferase [K00640; EC 2.3.1.30]
cysE (PI93_018085): serine O-acetyltransferase [K00640; EC 2.3.1.30]

Name of this pathway: Exopolysaccharide biosynthesis - Pandoraea fibrosis
KEGG pathway pfib00543
Class: Metabolism > Glycan biosynthesis and metabolism

Extracellular polysaccharides or exopolysaccharides (EPS) are diverse macromolecules synthesized by microorganisms and secreted into the surrounding environment. Major parts of biofilms for bacterial communities are formed by exopolysaccharides, such as colonic acid, alginate, Psl polysaccharide, poly-N-acetyl-glucosamine and vibrio polysaccharide. Other examples of EPSs include amylovoran and stewartan in plant-pathogenic bacteria, as well as industrially used xanthan.
